One subsystem of phaeogem Chordaria linearis, a genome-scale metabolic model of Chordaria linearis: 3 reactions and 10 genes.

1. P-protein
   glycine + a [glycine-cleavage complex H protein] N6-[(R)-lipoyl]-L-lysine + H+ ⇌ a [glycine-cleavage complex H protein] N6-aminomethyldihydrolipoyl-L-lysine + CO2  (cytosol)
   Genes: (C_linearis_contig35_9002_1) or (C_linearis_contig13_2481_1) or (C_linearis_contig8_15638_1) or (C_linearis_contig3_7710_1)

2. S-aminomethyldihydrolipoylprotein:(6S)-tetrahydrofolate aminomethyltransferase (ammonia-forming)
   a [glycine-cleavage complex H protein] N6-aminomethyldihydrolipoyl-L-lysine + a tetrahydrofolate ⇌ a [glycine-cleavage complex H protein] N6-dihydrolipoyl-L-lysine + a 5,10-methylenetetrahydrofolate + ammonium  (cytosol)
   Genes: (C_linearis_contig89_16406_1) or (C_linearis_contig13_2290_1) or (C_linearis_contig7_14528_1)

3. RXN-8629
   a [glycine-cleavage complex H protein] N6-dihydrolipoyl-L-lysine + NAD+ ⇌ a [glycine-cleavage complex H protein] N6-[(R)-lipoyl]-L-lysine + NADH + H+  (cytosol)
   Genes: (C_linearis_contig3_7710_1) or (C_linearis_contig56_12592_1) or (C_linearis_contig3_7528_1) or (C_linearis_contig36_9089_1)

Subsystem: glycine cleavage